A KEGG organism pathway
Organism: Sitophilus oryzae (rice weevil) (Eukaryotes > Animals > Insects > Coleoptera)
Derived from the reference map by orthology, which does not show that the pathway is active here.

Interactions and regulation (reference wiring, genes placed by orthology)
- 115884934 [SEC13] binds Sec23/Sec24AB/115887838 [SEC24] and Sar1.
- 115885593 [PREB] activates Sar1.
- Ero1L activates CaBP1 group (CaBP1, 115883552 [PDIA1], 115890086 [PDIA1], 115891131 [TXNDC5]).
- 115875457 [BCAP31] binds the complex of l(1)G0320 group (l(1)G0320, SsRbeta, Tapdelta, 115882522 [SSR3]) + Sec61alpha/Sec61beta.
- Gint3 group (Gint3, 115879717 [UBXN1_4], 115889271 [UBXN1_4], 115874801 [NSFL1C]) binds TER94.
- Npl4 binds TER94 and Ufd1-like.
- PEK activates eIF2alpha by phosphorylation.
- eIF2alpha activates crc.
- wfs1 inhibits Atf6.
- Ire1 activates Xbp1.
- Ask1 activates 115877401 [MAP2K7]/115883425 [MAP2K7].
- 115877401 [MAP2K7]/115883425 [MAP2K7] activates bsk.

Genes
- Sec61alpha (115886579): protein transport protein Sec61 subunit alpha [K10956]
- Sec61beta (115881283): protein transport protein Sec61 subunit beta [K09481]
- Trp1 (115874263): translocation protein SEC62 [K12275]
- Sec63 (115877494): translocation protein SEC63 homolog [K09540]
- 115884121: dolichyl-diphosphooligosaccharide--protein glycosyltransferase subunit 1 [K12666]
- OstDelta (115875439): dolichyl-diphosphooligosaccharide--protein glycosyltransferase subunit 2 [K12667]
- Dad1 (115889372): dolichyl-diphosphooligosaccharide--protein glycosyltransferase subunit DAD1 [K12668]
- Ost48 (115880216): dolichyl-diphosphooligosaccharide--protein glycosyltransferase 48 kDa subunit [K12670]
- Stt3A (115876373): dolichyl-diphosphooligosaccharide--protein glycosyltransferase subunit STT3A [K07151; EC 2.4.99.18]
- Stt3B (115880314): dolichyl-diphosphooligosaccharide--protein glycosyltransferase subunit STT3B [K07151; EC 2.4.99.18]
- Ostgamma (115888153): tumor suppressor candidate 3 [K19478]
- 115877549: oligosaccharyltransferase complex subunit ostc-B [K26501]
- 115876756: protein KRTCAP2 homolog [K28202]
- 115889614: mannosyl-oligosaccharide glucosidase [K01228; EC 3.2.1.106]
- 115888088: ribosome-binding protein 1 isoform X1 [K14000]
- 115881288: nucleotide exchange factor SIL1-like [K14001]
- 115891896: nucleotide exchange factor SIL1-like [K14001]
- 115874742: hypoxia up-regulated protein 1 [K09486]
- Hsc70-3 (115882663): endoplasmic reticulum chaperone BiP [K09490; EC 5.6.1.10]
- shv (115880681): dnaJ homolog shv [K09517]
- 115885460: dnaJ homolog subfamily C member 1 [K09521]
- P58IPK (115876484): dnaJ homolog subfamily C member 3 [K09523]
- 115875562: dnaJ homolog subfamily C member 10-like isoform X1 [K09530; EC 1.8.4.-]
- Gp93 (115886499): endoplasmin [K09487]
- GCS2alpha (115879909): neutral alpha-glucosidase AB [K05546; EC 3.2.1.207]
- 115881236: neutral alpha-glucosidase C-like [K05546; EC 3.2.1.207]
- GCS2beta (115891116): glucosidase 2 subunit beta [K08288]
- 115888245: calnexin-like [K08054]
- 115876636: protein disulfide-isomerase A3 [K08056; EC 5.3.4.1]
- 115886503: calreticulin [K08057]
- alpha-Man-Ia (115886016): mannosyl-oligosaccharide 1,2-alpha-mannosidase IA isoform X1 [K01230; EC 3.2.1.113]
- alpha-Man-Ib (115890163): endoplasmic reticulum mannosyl-oligosaccharide 1,2-alpha-mannosidase [K23741; EC 3.2.1.209]
- 115884442: vesicular integral-membrane protein VIP36 [K10082]
- 115879520: protein ERGIC-53 [K10080]
- 115885593: prolactin regulatory element-binding protein isoform X1 [K14003]
- Sar1 (115884447): GTP-binding protein SAR1b isoform X1 [K07953; EC 3.6.5.-]
- 115884934: protein SEC13 homolog [K14004]
- Sec23 (115887961): protein transport protein Sec23A isoform X1 [K14006]
- Sec24AB (115878385): protein transport protein Sec24A [K14007]
- 115887838: protein transport protein Sec24C [K14007]
- 115889519: UDP-glucose:glycoprotein glucosyltransferase isoform X1 [K11718; EC 2.4.1.-]
- Edem1 (115891472): ER degradation-enhancing alpha-mannosidase-like protein 2 [K10085]
- 115890123: LOW QUALITY PROTEIN: ER degradation-enhancing alpha-mannosidase-like protein 3 [K10086]
- 115883552: protein disulfide-isomerase-like [K09580; EC 5.3.4.1]
- 115890086: protein disulfide-isomerase-like [K09580; EC 5.3.4.1]
- CaBP1 (115882349): protein disulfide-isomerase A6 homolog isoform X1 [K09584; EC 5.3.4.1]
- 115891131: thioredoxin domain-containing protein 5 homolog [K13984; EC 5.3.4.1]
- Ero1L (115885736): ero1-like protein [K10950; EC 1.8.4.-]
- 115876970: endoplasmic reticulum lectin 1 [K14008]
- l(1)G0320 (115882395): translocon-associated protein subunit alpha [K13249]
- SsRbeta (115880441): translocon-associated protein subunit beta [K13250]
- 115882522: translocon-associated protein subunit gamma [K13251]
- Tapdelta (115876749): translocon-associated protein subunit delta [K04571]
- 115875457: B-cell receptor-associated protein 31-like [K14009]
- TRAM (115878978): translocating chain-associated membrane protein 1-like 1 [K14010]
- 115884839: derlin-1 [K11519]
- 115878826: derlin-2 [K13989]
- 115879717: UBX domain-containing protein 1 [K24348]
- 115889271: UBX domain-containing protein 4 isoform X1 [K24348]
- Gint3 (115888402): UBX domain-containing protein 6 [K14011]
- 115874801: NSFL1 cofactor p47 isoform X1 [K14012]
- TER94 (115880312): transitional endoplasmic reticulum ATPase TER94 [K13525]
- Npl4 (115875601): nuclear protein localization protein 4 homolog [K14015]
- Ufd1-like (115881597): ubiquitin recognition factor in ER-associated degradation protein 1 isoform X1 [K14016]
- 115874365: heat shock protein 68-like [K03283]
- 115878213: heat shock protein 68-like [K03283]
- 115878848: heat shock protein 68-like [K03283]
- 115880627: heat shock protein 68-like [K03283]
- 115880629: heat shock protein 68-like [K03283]
- 115880725: heat shock 70 kDa protein-like [K03283]
- Hsc70-2 (115882076): heat shock 70 kDa protein cognate 2 [K03283]
- 115882820: heat shock 70 kDa protein-like isoform X1 [K03283]
- 115888062: heat shock protein 68-like [K03283]
- 115888084: heat shock protein 68-like [K03283]
- 115889023: heat shock 70 kDa protein-like [K03283]
- 115890005: heat shock cognate 71 kDa protein-like [K03283]
- Hsc70-4 (115891096): heat shock 70 kDa protein cognate 4 [K03283]
- 115891184: heat shock 70 kDa protein cognate 4-like [K03283]
- Droj2 (115880806): dnaJ homolog subfamily A member 1 [K09502]
- 115876249: dnaJ homolog subfamily A member 2-like [K09503]
- 115882552: dnaJ protein homolog 1 [K09507]
- 115891428: dnaJ homolog subfamily B member 12 [K09518]
- 115875959: dnaJ homolog subfamily C member 5 homolog isoform X1 [K09525]
- Hsp83 (115878742): heat shock protein 83 [K04079]
- Hsc70Cb (115875897): heat shock 70 kDa protein 4 isoform X1 [K09485]
- 115874057: BAG family molecular chaperone regulator 2 [K09556]
- 115881681: hsp70-binding protein 1-like [K09562]
- l(2)efl (115879819): protein lethal(2)essential for life isoform X1 [K09542]
- 115882314: protein lethal(2)essential for life-like [K09542]
- 115882469: protein lethal(2)essential for life-like [K09542]
- 115882505: heat shock protein 27-like [K09542]
- 115882527: protein lethal(2)essential for life-like [K09542]
- 115882528: protein lethal(2)essential for life-like [K09542]
- 115882529: protein lethal(2)essential for life-like [K09542]
- 115880870: ubiquitin thioesterase OTU1 [K13719; EC 3.1.2.-]
- 115891868: LOW QUALITY PROTEIN: phospholipase A-2-activating protein-like [K14018]
- Rad23 (115874588): UV excision repair protein RAD23 homolog B [K10839]
- 115882338: ubiquilin-4 [K04523]
- 115890245: peptide-N(4)-(N-acetyl-beta- glucosaminyl)asparagine amidase [K01456; EC 3.5.1.52]
- 115889731: ataxin-3-like [K11863; EC 3.4.22.-]
- 115884489: LOW QUALITY PROTEIN: ubiquitin conjugation factor E4 B-like [K10597; EC 2.3.2.27]
- PEK (115875019): eukaryotic translation initiation factor 2-alpha kinase [K08860; EC 2.7.11.1]
- eIF2alpha (115889356): eukaryotic translation initiation factor 2 subunit 1 [K03237]
- crc (115877808): activating transcription factor of chaperone isoform X1 [K04374]
- Atf6 (115874929): cyclic AMP-dependent transcription factor ATF-6 beta [K09049]
- wfs1 (115878082): wolframin isoform X1 [K14020]
- S1P (115889981): membrane-bound transcription factor site-1 protease isoform X1 [K08653; EC 3.4.21.112]
- S2P (115883626): membrane-bound transcription factor site-2 protease [K07765; EC 3.4.24.85]
- Xbp1 (115886788): X-box-binding protein 1 [K09027]
- Ire1 (115881026): serine/threonine-protein kinase/endoribonuclease IRE1 isoform X1 [K08852; EC 2.7.11.1, 3.1.26.-]
- Ask1 (115885179): mitogen-activated protein kinase kinase kinase 15 [K04426; EC 2.7.11.25]
- 115877401: dual specificity mitogen-activated protein kinase kinase 7-like [K04431; EC 2.7.12.2]
- 115883425: LOW QUALITY PROTEIN: dual specificity mitogen-activated protein kinase kinase 7-like [K04431; EC 2.7.12.2]
- bsk (115881088): stress-activated protein kinase JNK isoform X1 [K04440; EC 2.7.11.24]
- 115879147: E3 ubiquitin-protein ligase MARCH6 [K10661; EC 2.3.2.27]
- 115879002: ubiquitin-conjugating enzyme E2 J1-like [K10578; EC 2.3.2.23]
- 115876471: ubiquitin-conjugating enzyme E2 J2-like [K04554; EC 2.3.2.23]
- 115885029: ubiquitin-conjugating enzyme E2 G1 [K10575; EC 2.3.2.23]
- Ubc7 (115890198): ubiquitin-conjugating enzyme E2 G2 [K04555; EC 2.3.2.23]
- sip3 (115877918): E3 ubiquitin-protein ligase synoviolin A isoform X1 [K10601; EC 2.3.2.27]
- 115877764: E3 ubiquitin-protein ligase RNF185-like [K10666; EC 2.3.2.27]
- 115882036: uncharacterized protein LOC115882036 [K14025]
- Hrd3 (115880317): protein sel-1 homolog 1 [K14026]
- STUB1 (115874381): E3 ubiquitin-protein ligase CHIP [K09561; EC 2.3.2.27]
- eff (115880045): ubiquitin-conjugating enzyme E2-17 kDa [K06689; EC 2.3.2.23]
- park (115879800): E3 ubiquitin-protein ligase parkin [K04556; EC 2.3.2.31]
- Roc1a (115874647): RING-box protein 1A [K03868; EC 2.3.2.32]
- 115874148: cullin-1-like [K03347]
- 115882056: S-phase kinase-associated protein 1-like [K03094]
- 115891049: LOW QUALITY PROTEIN: F-box only protein 44-like [K10100]
- 115891561: F-box only protein 6-like [K10100]

Compounds on the reference map, across all species
Calcium cation; (Glc)3 (GlcNAc)2 (Man)9 (Asn)1; (Glc)1 (GlcNAc)2 (Man)9 (Asn)1; (GlcNAc)2 (Man)9 (Asn)1; (GlcNAc)2 (Man)5 (Asn)1; (GlcNAc)2 (Man)8 (Asn)1

Name of this pathway: Protein processing in endoplasmic reticulum - Sitophilus oryzae (rice weevil)
KEGG pathway soy04141
Class: Genetic Information Processing > Folding, sorting and degradation

The endoplasmic reticulum (ER) is a subcellular organelle where proteins are folded with the help of lumenal chaperones. Newly synthesized peptides enter the ER via the sec61 pore and are glycosylated. Correctly folded proteins are packaged into transport vesicles that shuttle them to the Golgi complex. Misfolded proteins are retained within the ER lumen in complex with molecular chaperones. Proteins that are terminally misfolded bind to BiP and are directed toward degradation through the proteasome in a process called ER-associated degradation (ERAD). Accumulation of misfolded proteins in the ER causes ER stress and activates a signaling pathway called the unfolded protein response (UPR). In certain severe situations, however, the protective mechanisms activated by the UPR are not sufficient to restore normal ER function and cells die by apoptosis.

Related pathways
- N-Glycan biosynthesis; Proteasome; Protein export
